Oxalate degradation in Streptomyces apricus

Class: Metabolic intermediate degradation. Proteins placed by automatic annotation (unreviewed entries).

Sub-pathway: CO(2) and formate from oxalate
Step 1 of 2: formyl-CoA transferase (EC 2.8.3.16). Genes: frc (FGF04_27260, A0A5B0AQ67)
  formyl-CoA + oxalate = oxalyl-CoA + formate [RHEA:16545]
